S-adenosylmethioninamine biosynthesis in Corynespora cassiicola Philippines

Class: Amine and polyamine biosynthesis. Proteins placed by automatic annotation (unreviewed entries).

Other members. Genes: BS50DRAFT_15608 (A0A2T2PAM3)
